Organism: Acinetobacter brisouii CIP 110357. Proteins placed by automatic annotation (unreviewed entries).

Sub-pathway: UDP from UMP (UMPK route)
Step 1 of 1: UMP kinase (EC 2.7.4.22). Genes: pyrH (P255_01380, V2UQL4)
  UMP + ATP = UDP + ADP [RHEA:24400]

Sub-pathway: CTP from UDP
Step 2 of 2: CTP synthase (glutamine hydrolyzing) (EC 6.3.4.2). Genes: pyrG (P255_01657, V2URB1)
  UTP + L-glutamine + ATP + H2O = CTP + L-glutamate + ADP + phosphate + 2 H(+) [RHEA:26426]
  L-glutamine + H2O = L-glutamate + NH4(+) [RHEA:15889]
  UTP + NH4(+) + ATP = CTP + ADP + phosphate + 2 H(+) [RHEA:16597]

Pathway: CTP biosynthesis via de novo pathway (pyrimidine metabolism) in Acinetobacter brisouii CIP 110357.
